Organism: Eucalyptus grandis
Source: MapMan bin assignment (PLAZA 5.0)

Genes assigned to this bin (3):
- LOC104422833 (serine acetyltransferase 2)
- LOC104436506 (serine acetyltransferase 5)
- LOC104450427 (serine acetyltransferase 1, chloroplastic)

MapMan bin: Amino acid metabolism > biosynthesis > serine family > cysteine > serine O-acetyltransferase (SAT)
Identifier: 4.1.4.2.1
Parent bin: Amino acid metabolism > biosynthesis > serine family > cysteine
